Clusters of the STRING functional association network
Organism: Arabidopsis thaliana

Sin3 complex: HDA19, SNL3, HDC1, ERF7, SNL2, SNL1
Set1C/COMPASS complex, and SET domain: AT3G62500, F4C21.5, B9DHA5_ARATH, F12F1.18, F7G19.7, F4J5R1_ARATH, MORF1, ATX2, SDG41, RBL-2, ATXR2, F15A23.9, SDG40, ATX5, B160, Q8LB93_ARATH, HDA2, ATX1-2, TRO, ATXR4, AT2, K2A18.6, ASHH4, WDR5A, ATX3, PH1, ATX4, F4F15.140, ASHR2
Set1C/COMPASS complex, and 3-dehydroquinate synthase activity: F4C21.5, B9DHA5_ARATH, F12F1.18, F7G19.7, F4J5R1_ARATH, MORF1, ATX2, RBL-2, ATX5, B160, ATX1-2, TRO, WDR5A, ATX3, PH1, ATX4, F4F15.140
Set1C/COMPASS complex: F12F1.18, F7G19.7, MORF1, ATX2, RBL-2, ATX5, B160, ATX1-2, TRO, WDR5A, ATX3, ATX4
Set1C/COMPASS complex: MORF1, ATX2, RBL-2, TRO, ATX3, ATX4
Mixed, incl. Root regeneration, and Histone deacetylase family: ATXR2, HDA2, ATXR4, AT2, ASHR2
NAC A/B domain superfamily: NACA5, T18K17.10, T2E22.29, BTF3, F7L13.60
Histone-lysine N-methyltransferase SUVR4/SUVR1/SUVR2, and Cellular response to UV-C: EDA16, SUVR1, SUVR2, CHR27, ETL1
Mixed, incl. INO80-type complex, and RNA binding activity-knot of a chromodomain: T9J14.16, CHR18, AT2G21455, T27K22.14, F15M4.12, F8A5.22, SWC2, TAF14, CHR10, FRG3, EAF1B, EAF1A, F4J923_ARATH, F4JA85_ARATH, F4JPL2_ARATH, K1L20.3, MAC12.8, UCH2, T8I13.19, T27I1.14, YY1, MRG2, emb2170, T6A9.31, PIE1, ARP4, MTI20.17, Q8GX81_ARATH, YUP8H12R.36, F28J12.60, ARP6, Q8RWP0_ARATH, Q8RWS0_ARATH, INO80, SWC4, Q93VF4_ARATH, ARP5, SAP6, MRG1, T8E24.3, F13N6.4, HTA9, MUG13.1, TAF14B, SWC6, K9I9.20, HAM1, RIN1, F3C3.3, F19K19.2, ING1, ARP9, Q9LUC1_ARATH, HAM2, F16L2_40, F17I23.30, T16K5.180, F26O13.140, MBD9, REF6
INO80-type complex, and RNA binding activity-knot of a chromodomain: T9J14.16, AT2G21455, T27K22.14, F8A5.22, SWC2, TAF14, FRG3, EAF1B, EAF1A, F4J923_ARATH, F4JA85_ARATH, F4JPL2_ARATH, K1L20.3, MAC12.8, UCH2, T8I13.19, YY1, MRG2, T6A9.31, PIE1, ARP4, MTI20.17, Q8GX81_ARATH, YUP8H12R.36, F28J12.60, ARP6, Q8RWS0_ARATH, INO80, SWC4, Q93VF4_ARATH, ARP5, MRG1, T8E24.3, F13N6.4, HTA9, MUG13.1, TAF14B, SWC6, K9I9.20, HAM1, RIN1, F3C3.3, F19K19.2, ING1, ARP9, HAM2, F16L2_40, F17I23.30, T16K5.180, F26O13.140, MBD9, REF6
INO80-type complex, and RNA binding activity-knot of a chromodomain: T9J14.16, T27K22.14, F8A5.22, SWC2, TAF14, FRG3, EAF1B, EAF1A, F4JPL2_ARATH, K1L20.3, UCH2, T8I13.19, YY1, MRG2, PIE1, ARP4, MTI20.17, Q8GX81_ARATH, YUP8H12R.36, F28J12.60, ARP6, Q8RWS0_ARATH, INO80, SWC4, Q93VF4_ARATH, ARP5, MRG1, T8E24.3, F13N6.4, HTA9, MUG13.1, TAF14B, SWC6, K9I9.20, HAM1, RIN1, F3C3.3, F19K19.2, ING1, ARP9, HAM2, F16L2_40, F17I23.30, T16K5.180, F26O13.140, MBD9, REF6
INO80-type complex: F8A5.22, SWC2, FRG3, F4JPL2_ARATH, UCH2, T8I13.19, YY1, PIE1, ARP4, MTI20.17, F28J12.60, ARP6, Q8RWS0_ARATH, INO80, SWC4, ARP5, T8E24.3, F13N6.4, TAF14B, SWC6, K9I9.20, RIN1, F3C3.3, ARP9, F16L2_40, F17I23.30, T16K5.180, F26O13.140, MBD9, REF6
INO80-type complex: F8A5.22, SWC2, F4JPL2_ARATH, UCH2, T8I13.19, YY1, PIE1, ARP4, MTI20.17, F28J12.60, ARP6, Q8RWS0_ARATH, SWC4, ARP5, F13N6.4, TAF14B, SWC6, K9I9.20, RIN1, ARP9, F16L2_40, F17I23.30, F26O13.140, MBD9, REF6
Swr1 complex, and Ino80 complex: SWC2, F4JPL2_ARATH, YY1, PIE1, MTI20.17, F28J12.60, ARP6, SWC4, TAF14B, SWC6, K9I9.20, RIN1, F17I23.30, F26O13.140, MBD9, REF6
Swr1 complex: SWC2, F4JPL2_ARATH, PIE1, ARP6, SWC4, TAF14B, SWC6, K9I9.20, RIN1, MBD9
Swr1 complex: SWC2, F4JPL2_ARATH, SWC4, K9I9.20, RIN1
Actin, and Vps72/YL1, C-terminal: ARP4, Q8RWS0_ARATH, ARP5, ARP9, F16L2_40
Mixed, incl. RNA binding activity-knot of a chromodomain, and Histone H4-K5 acetylation: T9J14.16, TAF14, EAF1B, EAF1A, K1L20.3, MRG2, YUP8H12R.36, Q93VF4_ARATH, MRG1, HAM1, F19K19.2, ING1, HAM2
Mixed, incl. Chromatin modification-related protein EAF1A/B, and Piccolo NuA4 histone acetyltransferase complex: TAF14, EAF1B, EAF1A, YUP8H12R.36, Q93VF4_ARATH, MRG1, F19K19.2, HAM2
Mixed, incl. SWIB/MDM2 domain, and BRIGHT, ARID (A/T-rich interaction domain) domain: A8MRZ6_ARATH, ARID6, T1P2.13, SYD, CHR12, F4JF32_ARATH, CHR23, C7A10.20, C7A10.40, BSH, F1C9.33, F7C8.150, F13F21.4, BRM, SWI3B, ARP7, T9A21.190, Q8RWZ0_ARATH, SWI3D, dl4170c, SWI3A, Q93W30_ARATH, T10I14.190, ARID3, ARP4A, T32E8.12, T32E8.11, MRG7.18, ARP8, CHC1-2, F8L15_160, F14J16.23, LFR, HMGB10, MXK3.1, HMGB15, HMGB9, T11I18.12, T12J13.13, FAR1-2, F14N23.13, F10M10.60, F27B13.200, SWI3C
Mixed, incl. SWIB/MDM2 domain, and SMARCC, C-terminal: A8MRZ6_ARATH, T1P2.13, SYD, CHR12, F4JF32_ARATH, CHR23, C7A10.20, C7A10.40, BSH, F1C9.33, F7C8.150, F13F21.4, BRM, SWI3B, ARP7, T9A21.190, Q8RWZ0_ARATH, SWI3D, dl4170c, SWI3A, Q93W30_ARATH, T10I14.190, ARP4A, T32E8.12, T32E8.11, MRG7.18, ARP8, CHC1-2, F8L15_160, LFR, HMGB10, MXK3.1, HMGB15, HMGB9, T11I18.12, T12J13.13, F10M10.60, F27B13.200, SWI3C
Mixed, incl. SWI/SNF complex, and SWIB domain: T1P2.13, SYD, CHR12, F4JF32_ARATH, CHR23, BSH, F1C9.33, F13F21.4, BRM, SWI3B, ARP7, T9A21.190, Q8RWZ0_ARATH, SWI3D, dl4170c, SWI3A, T10I14.190, ARP4A, T32E8.12, MRG7.18, ARP8, CHC1-2, LFR, HMGB10, MXK3.1, HMGB15, HMGB9, T11I18.12, T12J13.13, F10M10.60, F27B13.200, SWI3C
Mixed, incl. SWI/SNF complex, and SWIB domain: SYD, CHR12, F4JF32_ARATH, CHR23, BSH, F1C9.33, F13F21.4, BRM, SWI3B, ARP7, T9A21.190, Q8RWZ0_ARATH, SWI3D, SWI3A, T10I14.190, ARP4A, T32E8.12, ARP8, CHC1-2, LFR, HMGB10, HMGB15, HMGB9, T12J13.13, F10M10.60, F27B13.200, SWI3C
Mixed, incl. SWI/SNF complex, and Snf2, ATP coupling domain: SYD, CHR12, F4JF32_ARATH, CHR23, BSH, F1C9.33, F13F21.4, BRM, SWI3B, ARP7, Q8RWZ0_ARATH, SWI3D, SWI3A, T10I14.190, ARP4A, ARP8, CHC1-2, LFR, HMGB10, HMGB15, HMGB9, SWI3C
Mixed, incl. SWI/SNF complex, and HMGB9-like, ARID/BRIGHT DNA binding domain: SYD, CHR23, BSH, F1C9.33, SWI3B, ARP7, Q8RWZ0_ARATH, SWI3D, SWI3A, ARP4A, ARP8, CHC1-2, LFR, HMGB10, HMGB15, HMGB9, SWI3C
Mixed, incl. SMARCC, C-terminal, and HMGB9-like, ARID/BRIGHT DNA binding domain: SYD, BSH, F1C9.33, SWI3B, ARP7, SWI3D, SWI3A, ARP4A, HMGB10, HMGB9
SMARCC, C-terminal, and HMGB9-like, ARID/BRIGHT DNA binding domain: BSH, F1C9.33, SWI3B, SWI3A, HMGB10
Formation of cytoplasmic translation initiation complex, and Eukaryotic translation initiation factor SUI1: F4I057_ARATH, T3F17.6, TIF3C2, EIF3G1, F4JFQ0_ARATH, T9A21.180, F4JY76_ARATH, MXH1.2, TIF3F1, TIF3C1, F20D21.11, TIF3D1, TIF3I1, T25O11.11, EIF3B-2, F14P3.15, F20D21.53, TIF3B1, TIF3H1, TIF3E1, F15E12.10, T15P17.7, MBG8.21, MBG8.2, EIF3G2, K9L2.10, TIF3A1, T20K14.220, F28K19.5, T1O3.7, TIF3K1
Formation of cytoplasmic translation initiation complex: F4I057_ARATH, T3F17.6, TIF3C2, EIF3G1, F4JFQ0_ARATH, T9A21.180, F4JY76_ARATH, TIF3F1, TIF3C1, TIF3D1, TIF3I1, T25O11.11, EIF3B-2, F14P3.15, TIF3B1, TIF3H1, TIF3E1, F15E12.10, T15P17.7, EIF3G2, K9L2.10, TIF3A1, T20K14.220, F28K19.5, TIF3K1
NAP-like superfamily, and HuR (ELAVL1) binds and stabilizes mRNA: F4I18.16, NRP2, T3A5.70, HTA8, NAP1;1
Mixed, incl. Chromo domain, and PLAT/LH2 domain: CHR5, CHR4, LCR6, LCR20, K2A11.5, PLAT2
Eukaryotic 43S preinitiation complex: T3F17.6, TIF3C2, EIF3G1, F4JY76_ARATH, TIF3F1, TIF3C1, TIF3D1, TIF3I1, T25O11.11, EIF3B-2, F14P3.15, TIF3B1, TIF3H1, TIF3E1, F15E12.10, EIF3G2, K9L2.10, TIF3A1, T20K14.220, TIF3K1
Eukaryotic 43S preinitiation complex: TIF3F1, TIF3C1, TIF3D1, TIF3I1, F14P3.15, TIF3B1, TIF3H1, TIF3E1, F15E12.10, EIF3G2, TIF3A1
Mixed, incl. Histone lysine demethylation, and C5HC2 zinc finger: JMJ18, T23J18.20, T29J13.260, MQD22.4, WPP3, JMJ32, JMJ14, F8D23-2, JMJ30, LRR-RLK-8, STO9, NAC050, NAC052, PRMT11
Mixed, incl. Histone H3-K4 demethylation, and WPP domain-containing protein 1/2/3: T23J18.20, WPP3, JMJ14, F8D23-2, LRR-RLK-8, NAC050, NAC052
Histone H3-K27 demethylation, and Methyltransferase domain 25: JMJ18, JMJ32, JMJ30, STO9, PRMT11
Eukaryotic translation initiation factor 3 complex, eIF3m, and mRNA cap binding: TIF3F1, TIF3D1, TIF3I1, F14P3.15, TIF3H1
Mixed, incl. Transport of virus in host, cell to cell, and Alfin: T20M3.10, ING2, F9H16.2, F7D8.17, HAT3.1, F7D8.16, AL5, MMD1, CYS4, AL7, SHL, MAF19.21, Q9LT63_ARATH, OBE2, OBE1, GTE3, F7D8.15
Mixed, incl. Transport of virus in host, cell to cell, and Alfin: F9H16.2, F7D8.16, AL5, MMD1, AL7, SHL, MAF19.21, Q9LT63_ARATH, OBE2, OBE1, F7D8.15
Mixed, incl. Euchromatin binding, and Transport of virus in host, cell to cell: AL5, MMD1, SHL, Q9LT63_ARATH, OBE2
